Non-phosphorylated Entner-Doudoroff pathway in Methylobacterium nodulans ORS 2060

Genome GCF_000022085.1 (Alphaproteobacteria); 8 of 11 orthologous groups present.

- Gdh, Glucose 1-dehydrogenase (COG1063; EC 1.1.1.47): MNOD_RS04730 (WP_015927692.1, 342 aa), MNOD_RS15610 (WP_015929892.1, 385 aa), MNOD_RS17750 (WP_015930308.1, 349 aa), MNOD_RS21985 (WP_244424545.1, 338 aa), MNOD_RS24360 (WP_015931623.1, 390 aa), MNOD_RS26815 (WP_015932112.1, 343 aa)
- Gld, Glucose 1-dehydrogenase (COG2303; EC 1.1.5.9): MNOD_RS02050 (WP_015927171.1, 573 aa), MNOD_RS17790 (WP_015930316.1, 537 aa), MNOD_RS22055 (WP_015931179.1, 545 aa), MNOD_RS22585 (WP_015931284.1, 573 aa), MNOD_RS24890 (WP_015931721.1, 546 aa), MNOD_RS36930 (WP_015934067.1, 574 aa), MNOD_RS42890 (WP_157091421.1, 906 aa)
- Gnl, Gluconolactonase (COG3386; EC 3.1.1.17): MNOD_RS02055 (WP_015927172.1, 296 aa), MNOD_RS10855 (WP_015928914.1, 307 aa), MNOD_RS36610 (WP_015934010.1, 306 aa)
- Gad, Gluconate dehydratase (COG4948; EC 4.2.1.39): MNOD_RS02035 (WP_015927168.1, 364 aa), MNOD_RS11410 (WP_015929028.1, 389 aa), MNOD_RS17410 (WP_015930249.1, 387 aa), MNOD_RS21075 (WP_015930981.1, 326 aa), MNOD_RS22095 (WP_015931187.1, 378 aa), MNOD_RS26780 (WP_015932105.1, 380 aa), MNOD_RS31265 (WP_015932963.1, 394 aa), MNOD_RS33510 (WP_015933399.1, 450 aa), MNOD_RS38850 (WP_012631088.1, 396 aa), MNOD_RS39495 (WP_244424872.1, 377 aa), MNOD_RS39665 (WP_083786747.1, 168 aa)
- CutA, Glyceraldehyde dehydrogenase large chain (COG1529; EC 1.2.99.8): MNOD_RS04970 (WP_015927738.1, 754 aa), MNOD_RS06025 (WP_015927944.1, 914 aa), MNOD_RS08430 (WP_015928432.1, 789 aa), MNOD_RS09755 (WP_015928697.1, 788 aa), MNOD_RS13930 (WP_015929550.1, 745 aa), MNOD_RS14995 (WP_015929765.1, 770 aa), MNOD_RS15560 (WP_015929882.1, 987 aa), MNOD_RS21520 (WP_015931073.1, 727 aa), MNOD_RS21950 (WP_015931159.1, 922 aa), MNOD_RS22725 (WP_015931310.1, 736 aa), MNOD_RS25080 (WP_015931758.1, 784 aa), MNOD_RS31180 (WP_015932946.1, 771 aa), MNOD_RS36695 (WP_015934025.1, 739 aa), MNOD_RS37170 (WP_015934103.1, 740 aa)
- CutB, Glyceraldehyde dehydrogenase medium chain (COG1319; EC 1.2.99.8): MNOD_RS06020 (WP_083786661.1, 282 aa), MNOD_RS08435 (WP_015928433.1, 267 aa), MNOD_RS09745 (WP_015928695.1, 292 aa), MNOD_RS13925 (WP_015929549.1, 337 aa), MNOD_RS15565 (WP_015929883.1, 279 aa), MNOD_RS21955 (WP_015931160.1, 275 aa), MNOD_RS36690 (WP_015934024.1, 316 aa)
- CutC, Glyceraldehyde dehydrogenase small chain (COG2080; EC 1.2.99.8): MNOD_RS04975 (WP_015927739.1, 148 aa), MNOD_RS06025 (WP_015927944.1, 914 aa), MNOD_RS08425 (WP_015928431.1, 166 aa), MNOD_RS09750 (WP_015928696.1, 176 aa), MNOD_RS13920 (WP_015929548.1, 173 aa), MNOD_RS15570 (WP_015929884.1, 174 aa), MNOD_RS21525 (WP_015931074.1, 155 aa), MNOD_RS21950 (WP_015931159.1, 922 aa), MNOD_RS22730 (WP_015931311.1, 151 aa), MNOD_RS31175 (WP_015932945.1, 159 aa), MNOD_RS36685 (WP_043753705.1, 197 aa), MNOD_RS37165 (WP_015934102.1, 156 aa)
- GckA, Glycerate 2-kinase (COG2379; EC 2.7.1.165): MNOD_RS03170 (WP_015927392.1, 419 aa), MNOD_RS28200 (WP_015932385.1, 434 aa)
Not found in this genome: GntK (COG3265), GntF (COG1070), GarK (COG1929)
